Phospholipid metabolism in Actinacidiphila oryziradicis

Class: Lipid metabolism. Proteins placed by automatic annotation (unreviewed entries).

Member: CDP-diacylglycerol--glycerol-3-phosphate 1-phosphatidyltransferase (EC 2.7.8.5). Genes: pgsA (FCI23_36520, A0A4V5N0V4)
  a CDP-1,2-diacyl-sn-glycerol + sn-glycerol 3-phosphate = a 1,2-diacyl-sn-glycero-3-phospho-(1'-sn-glycero-3'-phosphate) + CMP + H(+) [RHEA:12593]
Other members. Genes: FCI23_23725 (A0A4U0T7D5)
